Protein modification > phosphorylation > TKL protein kinase superfamily > LRR-VI protein kinase families > protein kinase (LRR-VI-1)
Fragaria vesca, MapMan bin assignment (PLAZA 5.0)

Identifier: 18.4.1.6.1
Parent bin: Protein modification > phosphorylation > TKL protein kinase superfamily > LRR-VI protein kinase families

Genes assigned to this bin (5):
FvH4_1g28510, FvH4_4g31730, FvH4_5g07890, FvH4_6g53110, FvH4_7g05090
